MapMan bin: Protein homeostasis > ubiquitin-proteasome system > N-degron pathways > Pro/N-degron pathway > GID ubiquitination complex
Species: Allium sativum
Database: MapMan bin assignment (PLAZA 5.0)
Identifier: 19.2.1.3.1
Parent bin: Protein homeostasis > ubiquitin-proteasome system > N-degron pathways > Pro/N-degron pathway
Child terms with annotated genes: Protein homeostasis > ubiquitin-proteasome system > N-degron pathways > Pro/N-degron pathway > GID ubiquitination complex > component RanBPM/GID1 (1); Protein homeostasis > ubiquitin-proteasome system > N-degron pathways > Pro/N-degron pathway > GID ubiquitination complex > ubiquitin ligase component GID2 (1); Protein homeostasis > ubiquitin-proteasome system > N-degron pathways > Pro/N-degron pathway > GID ubiquitination complex > ubiquitin-conjugating component GID3 (3); Protein homeostasis > ubiquitin-proteasome system > N-degron pathways > Pro/N-degron pathway > GID ubiquitination complex > N-recognin component GID4/GID10 (4); Protein homeostasis > ubiquitin-proteasome system > N-degron pathways > Pro/N-degron pathway > GID ubiquitination complex > component GID5 (2); Protein homeostasis > ubiquitin-proteasome system > N-degron pathways > Pro/N-degron pathway > GID ubiquitination complex > deubiquitinase component (GID6/UBP14) (1); Protein homeostasis > ubiquitin-proteasome system > N-degron pathways > Pro/N-degron pathway > GID ubiquitination complex > component GID7 (3); Protein homeostasis > ubiquitin-proteasome system > N-degron pathways > Pro/N-degron pathway > GID ubiquitination complex > component GID8 (1); Protein homeostasis > ubiquitin-proteasome system > N-degron pathways > Pro/N-degron pathway > GID ubiquitination complex > component GID9 (2)

Protein homeostasis > ubiquitin-proteasome system > N-degron pathways > Pro/N-degron pathway > GID ubiquitination complex > component RanBPM/GID1 (1):
- Asa2G02352

Protein homeostasis > ubiquitin-proteasome system > N-degron pathways > Pro/N-degron pathway > GID ubiquitination complex > ubiquitin ligase component GID2 (1):
- Asa8G05889

Protein homeostasis > ubiquitin-proteasome system > N-degron pathways > Pro/N-degron pathway > GID ubiquitination complex > ubiquitin-conjugating component GID3 (3):
Asa0G04009 Asa2G03219 Asa7G07262

Protein homeostasis > ubiquitin-proteasome system > N-degron pathways > Pro/N-degron pathway > GID ubiquitination complex > N-recognin component GID4/GID10 (4):
- Asa2G03910
- Asa3G00401
- Asa0G03767
- Asa7G02912

Protein homeostasis > ubiquitin-proteasome system > N-degron pathways > Pro/N-degron pathway > GID ubiquitination complex > component GID5 (2):
Asa6G01497, Asa5G03578

Protein homeostasis > ubiquitin-proteasome system > N-degron pathways > Pro/N-degron pathway > GID ubiquitination complex > deubiquitinase component (GID6/UBP14) (1):
- Asa7G06889

Protein homeostasis > ubiquitin-proteasome system > N-degron pathways > Pro/N-degron pathway > GID ubiquitination complex > component GID7 (3):
- Asa0G00316
- Asa6G00369
- Asa8G04769

Protein homeostasis > ubiquitin-proteasome system > N-degron pathways > Pro/N-degron pathway > GID ubiquitination complex > component GID8 (1):
- Asa7G05765

Protein homeostasis > ubiquitin-proteasome system > N-degron pathways > Pro/N-degron pathway > GID ubiquitination complex > component GID9 (2):
Asa6G00488 Asa4G04658
